Organism: Zoysia japonica ssp. nagirizaki
Source: MapMan bin assignment (PLAZA 5.0)

Genes assigned to this bin (3):
- Zjn_sc00041.1.g02190.1.sm.mkhc
- Zjn_sc00155.1.g00700.1.sm.mk
- Zjn_sc00165.1.g00110.1.sm.mkhc

MapMan bin: Carbohydrate metabolism > sucrose metabolism > biosynthesis > cytosolic UDP-glucose pyrophosphorylase
Identifier: 3.1.2.6
Parent bin: Carbohydrate metabolism > sucrose metabolism > biosynthesis
